Lycopene biosynthesis in Halomicronema hongdechloris C2206

Class: Carotenoid biosynthesis. Proteins placed by automatic annotation (unreviewed entries).

Member: 9,9'-di-cis-zeta-carotene desaturase (EC 1.3.5.6). Genes: XM38_043900 (A0A1Z3HSY3)
  9,9'-di-cis-zeta-carotene + 2 a quinone = 7,7',9,9'-tetra-cis-lycopene + 2 a quinol [RHEA:30955]
Other members. Genes: XM38_038830 (A0A1Z3HRH7)
